A KEGG organism pathway
Organism: Mixta gaviniae (Prokaryotes > Bacteria > Enterobacteria > Mixta)
Derived from the reference map by orthology, which does not show that the pathway is active here.

[Reaction sequence 1]
Step 1: Phosphoenolpyruvate + CO2 => Oxaloacetate. Orthophosphate + Oxaloacetate <=> H2O + Phosphoenolpyruvate + CO2 (R00345, EC 4.1.1.31). Catalysed by phosphoenolpyruvate carboxylase: C2E15_20570.
Step 2: Oxaloacetate => (S)-Malate. (S)-Malate + NAD+ <=> Oxaloacetate + NADH + H+ (R00342, EC 1.1.1.37). Catalysed by malate dehydrogenase: C2E15_02490.

[Reaction sequence 2 (genes listed for only part of it)]
Step 1: CO2 + D-Ribulose 1,5-bisphosphate => 3-Phospho-D-glycerate. Reaction R00024. No gene is listed for this step.
Step 2: 3-Phospho-D-glycerate => 3-Phospho-D-glyceroyl phosphate. ATP + 3-Phospho-D-glycerate <=> ADP + 3-Phospho-D-glyceroyl phosphate (R01512, EC 2.7.2.3). Catalysed by phosphoglycerate kinase: C2E15_17310.
Step 3: 3-Phospho-D-glyceroyl phosphate => D-Glyceraldehyde 3-phosphate. D-Glyceraldehyde 3-phosphate + Orthophosphate + NAD+ <=> 3-Phospho-D-glyceroyl phosphate + NADH + H+ (R01061, EC 1.2.1.12). Catalysed by glyceraldehyde 3-phosphate dehydrogenase (phosphorylating): C2E15_11560.
Step 4: D-Glyceraldehyde 3-phosphate <=> Glycerone phosphate (R01015, EC 5.3.1.1). Catalysed by triosephosphate isomerase (TIM): C2E15_20680.
Step 5: D-Glyceraldehyde 3-phosphate + Glycerone phosphate => D-Fructose 1,6-bisphosphate. D-Fructose 1,6-bisphosphate <=> Glycerone phosphate + D-Glyceraldehyde 3-phosphate (R01068, EC 4.1.2.13). Catalysed by fructose-bisphosphate aldolase, class II: C2E15_17305.
Step 6: D-Fructose 1,6-bisphosphate => D-Fructose 6-phosphate. D-Fructose 1,6-bisphosphate + H2O <=> D-Fructose 6-phosphate + Orthophosphate (R00762, EC 3.1.3.11). Catalysed by fructose-1,6-bisphosphatase II: glpX (C2E15_20655); fructose-1,6-bisphosphatase I: C2E15_18470.
Step 7: D-Fructose 6-phosphate + D-Glyceraldehyde 3-phosphate <=> D-Erythrose 4-phosphate + D-Xylulose 5-phosphate (R01067, EC 2.2.1.1). Catalysed by transketolase: C2E15_14305, C2E15_14310, C2E15_14520, C2E15_14525, tkt (C2E15_15515), tkt (C2E15_17325).
Step 8: D-Erythrose 4-phosphate + Glycerone phosphate => Sedoheptulose 1,7-bisphosphate. Sedoheptulose 1,7-bisphosphate <=> Glycerone phosphate + D-Erythrose 4-phosphate (R01829, EC 4.1.2.13). Catalysed by fructose-bisphosphate aldolase, class II: C2E15_17305.
Step 9: From the product of step 7: D-Erythrose 4-phosphate + D-Fructose 6-phosphate => Sedoheptulose 7-phosphate + D-Glyceraldehyde 3-phosphate. Sedoheptulose 7-phosphate + D-Glyceraldehyde 3-phosphate <=> D-Erythrose 4-phosphate + D-Fructose 6-phosphate (R08575, EC 2.2.1.2). Catalysed by transaldolase: tal (C2E15_04035), tal (C2E15_15510).
Step 10: From the product of step 8: Sedoheptulose 1,7-bisphosphate => Sedoheptulose 7-phosphate. Reaction R01845. No gene is listed for this step.
Step 11: Sedoheptulose 7-phosphate + D-Glyceraldehyde 3-phosphate <=> D-Ribose 5-phosphate + D-Xylulose 5-phosphate (R01641, EC 2.2.1.1). Catalysed by transketolase: C2E15_14305, C2E15_14310, C2E15_14520, C2E15_14525, tkt.
Step 12: D-Ribose 5-phosphate <=> D-Ribulose 5-phosphate (R01056, EC 5.3.1.6). Catalysed by ribose 5-phosphate isomerase A: C2E15_17280.
Step 13: From the product of step 11: D-Xylulose 5-phosphate => D-Ribulose 5-phosphate. D-Ribulose 5-phosphate <=> D-Xylulose 5-phosphate (R01529, EC 5.1.3.1). Catalysed by ribulose-phosphate 3-epimerase: C2E15_01840.
Step 14: D-Ribulose 5-phosphate => D-Ribulose 1,5-bisphosphate. ATP + D-Ribulose 5-phosphate <=> ADP + D-Ribulose 1,5-bisphosphate (R01523, EC 2.7.1.19). Catalysed by phosphoribulokinase: C2E15_01930.

[Further reactions]
Oxaloacetate => Phosphoenolpyruvate. ATP + Oxaloacetate <=> ADP + Phosphoenolpyruvate + CO2 (R00341, EC 4.1.1.49). Catalysed by phosphoenolpyruvate carboxykinase (ATP): pckA (C2E15_01760).
(S)-Malate <=> Pyruvate + CO2. (S)-Malate + NADP+ <=> Pyruvate + CO2 + NADPH + H+ (R00216, EC 1.1.1.40). Catalysed by malate dehydrogenase (oxaloacetate-decarboxylating)(NADP+): C2E15_15505.

This pathway is Carbon fixation in photosynthetic organisms - Mixta gaviniae.
KEGG pathway pgz00710
Class: Metabolism > Energy metabolism

[Modules complete in this genome]
CAM (Crassulacean acid metabolism), dark (M00168)
